Target: Eif4g2
Organism: Mus musculus (translated from human by orthology)
Identifier: Q62448
Protein name: Eukaryotic translation initiation factor 4 gamma 2

Regulation collected from pathway and interaction resources:
Phosphorylation at Thr507 by Cdk1 [PhosphoSite, SIGNOR; PMID 29530922]
Phosphorylation at Ser901 by Csnk2a1 [PhosphoSite, SIGNOR; PMID 29530922]